Pathway: Nicotinate and nicotinamide metabolism - Hymenobacter sediminicola
KEGG pathway hsk00760
Organism: Hymenobacter sediminicola (Prokaryotes > Bacteria > Bacteroidota > Hymenobacter)
Projected from a reference pathway through KEGG orthologs, so not all of it need apply to this organism.
Only part of this genome's gene assignments is listed here.
Class: Metabolism > Metabolism of cofactors and vitamins

NAD biosynthesis, aspartate => quinolinate => NAD (module M00115, partly present):
Step 1: L-Aspartate => Iminoaspartate. Reaction R00481 or R07410 or R07407.
Step 2: Iminoaspartate => Quinolinate. Reaction R04292.
Step 3: Quinolinate => Nicotinate D-ribonucleotide. Nicotinate D-ribonucleotide + Diphosphate + CO2 <=> Quinolinate + 5-Phospho-alpha-D-ribose 1-diphosphate (R03348, EC 2.4.2.19). Catalysed by nicotinate-nucleotide pyrophosphorylase (carboxylating): nadC (H4317_00750).
Step 4: Nicotinate D-ribonucleotide <=> Deamino-NAD+. ATP + Nicotinate D-ribonucleotide <=> Diphosphate + Deamino-NAD+ (R03005, EC 2.7.7.1, 2.7.7.18). Catalysed by nicotinate-nucleotide adenylyltransferase: H4317_03350; HTH-type transcriptional regulator, transcriptional repressor of NAD biosynthesis genes: H4317_10565.
Step 5: Deamino-NAD+ => NAD+. ATP + Deamino-NAD+ + L-Glutamine + H2O <=> AMP + Diphosphate + NAD+ + L-Glutamate (R00257, EC 6.3.5.1). Catalysed by NAD+ synthase (glutamine-hydrolysing): nadE (H4317_15370).

Further reactions:
- Nicotinate => 6-Hydroxynicotinate. Nicotinate + H2O + 2 Ferricytochrome <=> 6-Hydroxynicotinate + 2 Ferrocytochrome + 2 H+ (R09473, EC 1.17.2.1). Catalysed by nicotinate dehydrogenase subunit A: H4317_08435; nicotinate dehydrogenase subunit B: H4317_08430.
- Succinate semialdehyde => Succinate. Succinate semialdehyde + NAD+ + H2O <=> Succinate + NADH + H+ (R00713, EC 1.2.1.16). Catalysed by succinate-semialdehyde dehydrogenase / glutarate-semialdehyde dehydrogenase: H4317_10690.
- Succinate semialdehyde => Succinate. Succinate semialdehyde + NADP+ + H2O <=> Succinate + NADPH + H+ (R00714, EC 1.2.1.16, 1.2.1.79). Catalysed by succinate-semialdehyde dehydrogenase / glutarate-semialdehyde dehydrogenase: H4317_10690.
- Nicotinate D-ribonucleotide <=> Nicotinate. Nicotinate D-ribonucleotide + Diphosphate + ADP + Orthophosphate <=> Nicotinate + 5-Phospho-alpha-D-ribose 1-diphosphate + ATP + H2O + H+ (R01724, EC 6.3.4.21). Catalysed by nicotinate phosphoribosyltransferase: H4317_02265.
- Nicotinate D-ribonucleotide => Nicotinate D-ribonucleoside. Nicotinate D-ribonucleotide + H2O <=> Nicotinate D-ribonucleoside + Orthophosphate (R03346, EC 3.1.3.5). Catalysed by 5'-nucleotidase: H4317_05175; 5'/3'-nucleotidase: surE (H4317_10205).
- Nicotinate D-ribonucleoside <=> Nicotinate. Nicotinate D-ribonucleoside + Orthophosphate <=> Nicotinate + alpha-D-Ribose 1-phosphate + H+ (R02295, EC 2.4.2.1). Catalysed by purine-nucleoside phosphorylase: H4317_13925.
- Nicotinamide => Nicotinate. Nicotinamide + H2O <=> Nicotinate + Ammonia (R01268, EC 3.5.1.19). Catalysed by nicotinamidase/pyrazinamidase: pncA (H4317_12735).
- Nicotinamide D-ribonucleotide <=> NAD+. ATP + Nicotinamide D-ribonucleotide <=> Diphosphate + NAD+ (R00137, EC 2.7.7.1, 2.7.7.18). Catalysed by nicotinate-nucleotide adenylyltransferase: H4317_03350; HTH-type transcriptional regulator, transcriptional repressor of NAD biosynthesis genes: H4317_10565.
- NAD+ => NADP+. ATP + NAD+ <=> ADP + NADP+ (R00104, EC 2.7.1.23). Catalysed by NAD+ kinase: H4317_17380.
- NAD+ => Nicotinamide. NAD+ + Histone N6-acetyl-L-lysine + H2O <=> Nicotinamide + Histone-L-lysine + O-Acetyl-ADP-ribose + H+ (R10633, EC 2.3.1.286). Catalysed by NAD-dependent protein deacetylase/lipoamidase: H4317_10880.
- NAD+ => Nicotinamide. NAD+ + Protein N6-acetyl-L-lysine + H2O <=> Nicotinamide + Protein lysine + O-Acetyl-ADP-ribose + H+ (R10634, EC 2.3.1.286). Catalysed by NAD-dependent protein deacetylase/lipoamidase: H4317_10880.
- Nicotinamide D-ribonucleotide => Nicotinate D-ribonucleotide. Nicotinamide D-ribonucleotide + H2O <=> Nicotinate D-ribonucleotide + Ammonia (R02322, EC 3.5.1.42). Catalysed by nicotinamide-nucleotide amidase: H4317_14410.
- Nicotinamide D-ribonucleotide => Nicotinamide-beta-riboside. Nicotinamide D-ribonucleotide + H2O <=> Nicotinamide-beta-riboside + Orthophosphate (R02323, EC 3.1.3.5). Catalysed by 5'-nucleotidase: H4317_05175; 5'/3'-nucleotidase: surE.
- Nicotinamide-beta-riboside <=> Nicotinamide. Nicotinamide-beta-riboside + Orthophosphate <=> Nicotinamide + alpha-D-Ribose 1-phosphate (R02294, EC 2.4.2.1). Catalysed by purine-nucleoside phosphorylase: H4317_13925.
- Nicotinamide-beta-riboside => Nicotinamide D-ribonucleotide. ATP + Nicotinamide-beta-riboside <=> ADP + Nicotinamide D-ribonucleotide (R02324, EC 2.7.1.22). Catalysed by HTH-type transcriptional regulator, transcriptional repressor of NAD biosynthesis genes: H4317_10565.
